AMP biosynthesis via salvage pathway in Aquisalinus flavus

Class: Purine metabolism. Proteins placed by automatic annotation (unreviewed entries).

Sub-pathway: AMP from ADP
Step 1 of 1: adenylate kinase (EC 2.7.4.3). Genes: adk (GCM10011342_12960, A0A8J2Y6N3)
  AMP + ATP = 2 ADP [RHEA:12973]

Sub-pathway: AMP from adenine
Step 1 of 1: adenine phosphoribosyltransferase (EC 2.4.2.7). Genes: apt (GCM10011342_09490, A0A8J2V178)
  AMP + diphosphate = 5-phospho-alpha-D-ribose 1-diphosphate + adenine [RHEA:16609]
